Organism: Eucalyptus grandis
Source: MapMan bin assignment (PLAZA 5.0)

Genes assigned to this bin (2):
- LOC104457030 (RNA demethylase ALKBH10B)
- LOC104426697 (RNA demethylase ALKBH10B)

MapMan bin: RNA processing > RNA modification > mRNA methylation > N6-methyladenosine demethylation > demethylase (ALKBH10)
Identifier: 16.5.8.3.2
Parent bin: RNA processing > RNA modification > mRNA methylation > N6-methyladenosine demethylation
